A KEGG organism pathway
Organism: Azospirillum doebereinerae (Prokaryotes > Bacteria > Alphaproteobacteria > Azospirillum)
The steps and any description are KEGG's general ones. This genome's genes are matched to them by orthology.

Reactions
3-Oxo-OPC8-CoA => OPC6-CoA. OPC6-CoA + Acetyl-CoA <=> CoA + 3-Oxo-OPC8-CoA (R07891, EC 2.3.1.16). Catalysed by acetyl-CoA acyltransferase: ACIU1J_17945, ACIU1J_19330, ACIU1J_24575.
3-Oxo-OPC6-CoA => OPC4-CoA. OPC4-CoA + Acetyl-CoA <=> CoA + 3-Oxo-OPC6-CoA (R07895, EC 2.3.1.16). Catalysed by acetyl-CoA acyltransferase: ACIU1J_17945, ACIU1J_19330, ACIU1J_24575.
3-Oxo-OPC4-CoA => (+)-7-Isojasmonic acid CoA. (+)-7-Isojasmonic acid CoA + Acetyl-CoA <=> CoA + 3-Oxo-OPC4-CoA (R07899, EC 2.3.1.16). Catalysed by acetyl-CoA acyltransferase: ACIU1J_17945, ACIU1J_19330, ACIU1J_24575.

Name of this pathway: alpha-Linolenic acid metabolism - Azospirillum doebereinerae
KEGG pathway adj00592
Class: Metabolism > Lipid metabolism
